Pathway: Other glycan degradation - Hafnia paralvei
KEGG pathway hpar00511
Organism: Hafnia paralvei (Prokaryotes > Bacteria > Enterobacteria > Hafnia)
Genes are placed on KEGG's reference pathway by orthology. The organism may not use every step.
Only part of this genome's gene assignments is listed here.
Class: Metabolism > Glycan biosynthesis and metabolism

## Genes
- lacZ (AL518_18435): beta-galactosidase [K01190; EC 3.2.1.23]
- AL518_18980: beta-N-acetylhexosaminidase [K12373; EC 3.2.1.52]
